9749 (GEMsforTrophicLevels): Linoleate metabolism
Organism: Delphinapterus leucas
35 reactions and 35 genes.

1. HMR_2437
   linoleate + O2 -> 9(S)-HPODE  (cytosol)

2. HMR_2438, EC 1.14.99.1
   9(S)-HPODE + H+ + NADPH <-> 9-hydroxyoctadecadienoate + H2O + NADP+  (cytosol)
   Genes: PTGS1 or PTGS2

3. HMR_2439, EC 1.13.11.45
   linoleate + O2 -> 11-HpODE  (cytosol)
   Evidence: PMID 11686005

4. Linoleate 13S-Lipoxygenase, EC 1.13.11.12, 1.13.11.33
   linoleate + O2 -> 13(S)-HPODE  (cytosol)
   Genes: ALOX15 or ALOX15B

5. HMR_2441, EC 1.11.1.9
   13(S)-HPODE + H+ + NADPH -> 13(S)-HODE + H2O + NADP+  (cytosol)
   Genes: ENSDLEG00000000945 or GPX3 or GPX8 or GPX4 or PRDX6 or GPX1 or GPX6 or LOC111168438 or GPX7

6. HMR_2442
   13(S)-HPODE + H2O <-> 4-hydroperoxy-2-nonenal + nonanoic acid  (cytosol)
   Evidence: PMID 11408659, 11686005

7. HMR_2453
   4-hydroperoxy-2-nonenal <-> 4-oxo-2-nonenal + H2O  (cytosol)
   Evidence: PMID 11408659, 11686005

8. HMR_2451
   1-hydroperoxy-8-carboxyoctyl-3,4-epoxynon-(2E)-enyl-ether <-> 4-oxo-2-nonenal + azelaic acid + 3 H+  (cytosol)
   Evidence: PMID 11686005, 11408659

9. HMR_2452
   1-hydroperoxy-8-carboxyoctyl-3,4-epoxynon-(2E)-enyl-ether <-> 3,4-epoxynonanal + azelaic acid + H+  (cytosol)
   Evidence: PMID 11686005, 11408659

10. HMR_2454
   3,4-epoxynonanal <-> 4-hydroxy-2-nonenal  (cytosol)
   Evidence: PMID 11686005, 11408659

11. HMR_2443
   13(S)-HPODE + ferricytochrome C + H+ <-> 13-oxy-radical-octadecadienoate + ferrocytochrome C + H2O  (cytosol)

12. HMR_2444
   13-oxo-(9Z,11E)-tridecadienoate + pentyl radical <-> 13-oxy-radical-octadecadienoate  (cytosol)
   Evidence: PMID 11742529

13. HMR_2445
   12,13-epoxylinoleic acid-radical <-> 13-oxy-radical-octadecadienoate  (cytosol)
   Evidence: PMID 11742529

14. HMR_2447
   12,13-epoxy-9-alkoxy-(10E)-octadecenoate + ferricytochrome C + H2O <-> 12,13-epoxy-9-hydroperoxy-(10E)-octadecenoate + ferrocytochrome C + H+  (cytosol)

15. HMR_2446
   12,13-epoxy-9-hydroperoxy-(10E)-octadecenoate + monodehydroascorbate <-> 12,13-epoxylinoleic acid-radical + ascorbate + O2  (cytosol)
   Evidence: PMID 11742529

16. HMR_2455, EC 1.14.14.1
   H+ + linoleate + NADPH + O2 -> 9(10)-EpOME + H2O + NADP+  (cytosol)
   Genes: CYP19A1 or ENSDLEG00000000169 or LOC111177818 or LOC111177607 or LOC111180830 or ENSDLEG00000004373 or ENSDLEG00000007349 or CYP2E1 or LOC111170861 or CYP1B1 or ENSDLEG00000014626 or ENSDLEG00000014649 or LOC111181936 or ENSDLEG00000015652 or LOC111182287 or CYP2U1 or CYP2D6 or CYP2J2

17. HMR_2459, EC 3.3.2.9, 3.3.2.10
   9(10)-EpOME + H2O <-> 9,10-hydroxyoctadec-12(Z)-enoate  (cytosol)
   Genes: EPHX2 or EPHX1
   Evidence: PMID 10933884

18. HMR_2461, EC 2.4.1.17
   9,10-hydroxyoctadec-12(Z)-enoate + UDP-glucuronate <-> 9-hydroxy-10-O-D-glucuronoside-(12Z)-octadecenoate + H+ + UDP  (cytosol)
   Genes: ENSDLEG00000010031 or LOC111171956
   Evidence: PMID 10933884

19. HMR_2463, EC 2.4.1.17
   10-hydroxy-octadec-(12Z)-enoate-9-beta-D-glucuronide + H+ + UDP <-> 9,10-hydroxyoctadec-12(Z)-enoate + UDP-glucuronate  (cytosol)
   Genes: ENSDLEG00000010031 or LOC111171956
   Evidence: PMID 10933884

20. HMR_2467, EC 2.4.1.17
   12,13-hydroxyoctadec-9(z)-enoate + UDP-glucuronate <-> 12-hydroxy-13-O-D-glucuronoside-octadec-(9Z)-enoate + H+ + UDP  (cytosol)
   Genes: ENSDLEG00000010031 or LOC111171956
   Evidence: PMID 10933884

21. HMR_2469, EC 2.4.1.17
   12,13-hydroxyoctadec-9(z)-enoate + UDP-glucuronate <-> 12-O-D-glucuronoside-13-hydroxyoctadec-(9Z)-enoate + H+ + UDP  (cytosol)
   Genes: ENSDLEG00000010031 or LOC111171956
   Evidence: PMID 10933884

22. HMR_2456, EC 1.14.14.1
   H+ + linoleate + NADPH + O2 -> 9(10)-EpOME + H2O + NADP+  (endoplasmic reticulum)
   Genes: CYP19A1 or ENSDLEG00000000169 or LOC111177818 or LOC111177607 or LOC111180830 or ENSDLEG00000004373 or ENSDLEG00000007349 or CYP2E1 or LOC111170861 or CYP1B1 or ENSDLEG00000014626 or ENSDLEG00000014649 or LOC111181936 or ENSDLEG00000015652 or LOC111182287 or CYP2U1 or CYP2D6 or CYP2J2

23. HMR_2460, EC 3.3.2.9, 3.3.2.10
   9(10)-EpOME + H2O <-> 9,10-hydroxyoctadec-12(Z)-enoate  (endoplasmic reticulum)
   Genes: EPHX2 or EPHX1
   Evidence: PMID 10933884

24. HMR_2462, EC 2.4.1.17
   9,10-hydroxyoctadec-12(Z)-enoate + UDP-glucuronate -> 9-hydroxy-10-O-D-glucuronoside-(12Z)-octadecenoate + H+ + UDP  (endoplasmic reticulum)
   Genes: ENSDLEG00000010031 or LOC111171956
   Evidence: PMID 10933884

25. HMR_2464, EC 2.4.1.17
   9,10-hydroxyoctadec-12(Z)-enoate + UDP-glucuronate -> 10-hydroxy-octadec-(12Z)-enoate-9-beta-D-glucuronide + H+ + UDP  (endoplasmic reticulum)
   Genes: ENSDLEG00000010031 or LOC111171956
   Evidence: PMID 10933884

26. Unspecific Monooxygenase, EC 1.14.14.1
   H+ + linoleate + NADPH + O2 -> 12(13)-EpOME + H2O + NADP+  (cytosol)
   Genes: CYP19A1 or ENSDLEG00000000169 or LOC111177818 or LOC111177607 or LOC111180830 or ENSDLEG00000004373 or ENSDLEG00000007349 or CYP2E1 or LOC111170861 or CYP1B1 or ENSDLEG00000014626 or ENSDLEG00000014649 or LOC111181936 or ENSDLEG00000015652 or LOC111182287 or CYP2U1 or CYP2D6 or CYP2J2

27. HMR_2465, EC 3.3.2.9, 3.3.2.10
   12(13)-EpOME + H2O <-> 12,13-hydroxyoctadec-9(z)-enoate  (cytosol)
   Genes: EPHX2 or EPHX1
   Evidence: PMID 10933884

28. HMR_2458, EC 1.14.14.1
   H+ + linoleate + NADPH + O2 -> 12(13)-EpOME + H2O + NADP+  (endoplasmic reticulum)
   Genes: CYP19A1 or ENSDLEG00000000169 or LOC111177818 or LOC111177607 or LOC111180830 or ENSDLEG00000004373 or ENSDLEG00000007349 or CYP2E1 or LOC111170861 or CYP1B1 or ENSDLEG00000014626 or ENSDLEG00000014649 or LOC111181936 or ENSDLEG00000015652 or LOC111182287 or CYP2U1 or CYP2D6 or CYP2J2

29. HMR_2466, EC 3.3.2.9, 3.3.2.10
   12(13)-EpOME + H2O <-> 12,13-hydroxyoctadec-9(z)-enoate  (endoplasmic reticulum)
   Genes: EPHX2 or EPHX1
   Evidence: PMID 10933884

30. HMR_2468, EC 2.4.1.17
   12,13-hydroxyoctadec-9(z)-enoate + UDP-glucuronate -> 12-hydroxy-13-O-D-glucuronoside-octadec-(9Z)-enoate + H+ + UDP  (endoplasmic reticulum)
   Genes: ENSDLEG00000010031 or LOC111171956
   Evidence: PMID 10933884

31. HMR_2470, EC 2.4.1.17
   12,13-hydroxyoctadec-9(z)-enoate + UDP-glucuronate -> 12-O-D-glucuronoside-13-hydroxyoctadec-(9Z)-enoate + H+ + UDP  (endoplasmic reticulum)
   Genes: ENSDLEG00000010031 or LOC111171956
   Evidence: PMID 10933884

32. HMR_2448
   12,13-epoxy-9-alkoxy-(10E)-octadecenoate + H+ <-> octanoate radical + trans-4,5-epoxy-(2E)-decenal  (cytosol)
   Evidence: PMID 11742529

33. HMR_2449
   12,13-epoxy-9-alkoxy-(10E)-octadecenoate + H2O -> 9,10-12,13-diepoxy-octadecanoate + hydroxide  (cytosol)
   Evidence: PMID 11686005, 11408659

34. HMR_2450
   9,10-12,13-diepoxy-octadecanoate + O2 -> 1-hydroperoxy-8-carboxyoctyl-3,4-epoxynon-(2E)-enyl-ether  (cytosol)
   Evidence: PMID 11686005, 11408659

35. RE3410C, EC 4.2.1.17
   9,10-12,13-diepoxy-octadecanoate -> 12,13-epoxy-9-alkoxy-(10E)-octadecenoate + H+  (cytosol)
   Evidence: PMID 11408659, 11686005